Malonyl-CoA biosynthesis in Lacticaseibacillus saniviri JCM 17471 = DSM 24301

Class: Lipid metabolism. Proteins placed by automatic annotation (unreviewed entries).

Sub-pathway: malonyl-CoA from acetyl-CoA
Step 1 of 1: acetyl-CoA carboxytransferase (EC 2.1.3.15). Genes: accD (IV56_GL001209, A0A0R2MW32), IV56_GL001208 (A0A0R2N0C0)
  N(6)-carboxybiotinyl-L-lysyl-[protein] + acetyl-CoA = N(6)-biotinyl-L-lysyl-[protein] + malonyl-CoA [RHEA:54728]
